Organism: Erigeron canadensis
Source: MapMan bin assignment (PLAZA 5.0)

Genes assigned to this bin (2):
- ECA248G0532
- ECA248G1257

MapMan bin: Amino acid metabolism > biosynthesis > pyruvate family > pyruvate-derived amino acids > leucine > isopropylmalate isomerase heterodimer > large subunit
Identifier: 4.1.3.2.5.2.1
Parent bin: Amino acid metabolism > biosynthesis > pyruvate family > pyruvate-derived amino acids > leucine > isopropylmalate isomerase heterodimer
